# Dickeya dianthicola 16LI01

Carbohydrate-active enzymes of this genome, by CAZy family (locus or protein name [GenBank protein]).
Taxonomy ID: 204039
Lineage: cellular organisms; Bacteria; Pseudomonadati; Pseudomonadota; Gammaproteobacteria; Enterobacterales; Pectobacteriaceae; Dickeya
Glycoside Hydrolases (GH) in 50 proteins; GlycosylTransferases (GT) in 41 proteins; Polysaccharide Lyases (PL) in 18 proteins; Carbohydrate Esterases (CE) in 7 proteins; Carbohydrate-Binding Modules (CBM) in 11 proteins

GH1 (5): JRZ91_12965 (AscB) [QVH70212.1]; JRZ91_18090 [QVH71084.1]; JRZ91_01965 [QVH72171.1]; JRZ91_18085 [QVH71083.1]; JRZ91_18125 [QVH71091.1]
GH2 (1): JRZ91_07535 [QVH73143.1]
GH3 (3): JRZ91_09150 [QVH73425.1]; JRZ91_13290 (NagZ) [QVH70270.1]; JRZ91_08920 (BglX) [QVH73387.1]
GH5 (1): JRZ91_04500 [QVH72615.1]
GH5+CBM5 (1): JRZ91_13815 [QVH70364.1]
GH8 (1): JRZ91_21375 [QVH71672.1]
GH19 (2): JRZ91_20235 [QVH71478.1]; JRZ91_14830 [QVH74013.1]
GH23 (4): JRZ91_05075 (MltC) [QVH72708.1]; JRZ91_16020 [QVH70741.1]; JRZ91_16460 (MltF) [QVH70816.1]; JRZ91_19095 (SltY) [QVH71270.1]
GH23+CBM50+CBM50 (1): JRZ91_16895 (MltD) [QVH70886.1]
GH24 (1): JRZ91_15970 [QVH70732.1]
GH28 (3): JRZ91_20820 [QVH71584.1]; JRZ91_20815 [QVH71583.1]; JRZ91_06015 [QVH72880.1]
GH31 (1): JRZ91_13260 [QVH70264.1]
GH32 (2): JRZ91_01815 [QVH72141.1]; JRZ91_11180 [QVH73801.1]
GH33 (1): JRZ91_18515 [QVH71163.1]
GH36 (1): JRZ91_07970 [QVH73219.1]
GH42 (1): JRZ91_15410 [QVH70635.1]
GH43+CBM91 (1): JRZ91_03730 [QVH72478.1]
GH53 (1): JRZ91_15415 [QVH70636.1]
GH73 (1): JRZ91_13665 (FlgJ) [QVH70337.1]
GH77 (1): JRZ91_20425 (MalQ) [QVH71514.1]
GH91 (1): JRZ91_11170 [QVH73799.1]
GH102 (1): JRZ91_05195 (MltA) [QVH72729.1]
GH103 (2): JRZ91_11880 [QVH70027.1]; JRZ91_03815 (MltB) [QVH72494.1]
GH104 (1): JRZ91_13830 [QVH70367.1]
GH105 (2): JRZ91_17735 [QVH71020.1]; JRZ91_18440 [QVH71148.1]
GH186 (1): JRZ91_13455 [QVH73992.1]
GHnc (5): JRZ91_07430 [QVH73125.1]; JRZ91_14060 [QVH70402.1]; JRZ91_04825 [QVH72666.1]; JRZ91_04790 [QVH73873.1]; JRZ91_13340 (MltG) [QVH70280.1]
GT1 (2): JRZ91_04175 [QVH72556.1]; JRZ91_14365 [QVH70447.1]
GT2 (11): JRZ91_08690 [QVH73345.1]; JRZ91_06940 [QVH73042.1]; JRZ91_21395 (BcsA) [QVH71676.1]; JRZ91_13450 (MdoH) [QVH70300.1]; JRZ91_00765 [QVH71959.1]; JRZ91_06905 [QVH73035.1]; JRZ91_22115 (ArnC) [QVH74110.1]; JRZ91_06945 [QVH73043.1]; JRZ91_02695 [QVH72296.1]; JRZ91_21980 [QVH71776.1]; JRZ91_06935 [QVH73041.1]
GT4 (5): JRZ91_00790 [QVH71963.1]; JRZ91_00775 [QVH71960.1]; JRZ91_02705 [QVH72297.1]; JRZ91_19325 [QVH71315.1]; JRZ91_02700 [QVH73845.1]
GT5 (1): JRZ91_20460 (GlgA) [QVH71521.1]
GT9 (4): JRZ91_00780 [QVH71961.1]; JRZ91_00795 (RfaQ) [QVH71964.1]; JRZ91_00800 (RfaC) [QVH71965.1]; JRZ91_00805 (RfaF) [QVH71966.1]
GT19 (1): JRZ91_05355 (LpxB) [QVH72761.1]
GT26 (1): JRZ91_20745 (RffM) [QVH71570.1]
GT28 (1): JRZ91_18695 (MurG) [QVH71194.1]
GT30 (1): JRZ91_00770 (WaaA) [QVH73818.1]
GT35 (2): JRZ91_20455 (GlgP) [QVH71520.1]; JRZ91_20430 (MalP) [QVH71515.1]
GT41 (1): JRZ91_13560 [QVH70317.1]
GT51 (3): JRZ91_01630 (MtgA) [QVH72107.1]; JRZ91_20345 (MrcA) [QVH71498.1]; JRZ91_16740 (MrcB) [QVH70859.1]
GT56 (1): JRZ91_20755 [QVH71572.1]
GT81 (1): JRZ91_10890 [QVH73747.1]
GT83 (1): JRZ91_22130 (ArnT) [QVH71805.1]
GT84+GH189+GH94 (1): JRZ91_07985 [QVH73222.1]
GT119 (2): JRZ91_06360 (MrdB) [QVH72944.1]; JRZ91_18700 (FtsW) [QVH71195.1]
GT120 (1): JRZ91_20750 (WzyE) [QVH71571.1]
GT121 (1): JRZ91_00785 [QVH71962.1]
PL1 (7): JRZ91_20265 [QVH71484.1]; JRZ91_02950 [QVH72341.1]; JRZ91_20270 [QVH71485.1]; JRZ91_20260 [QVH71483.1]; JRZ91_16415 [QVH70808.1]; JRZ91_16420 [QVH70809.1]; JRZ91_15935 (fragment) [QVH74026.1]
PL2 (1): JRZ91_11440 [QVH69957.1]
PL3 (2): JRZ91_15450 [QVH70640.1]; JRZ91_11225 [QVH69921.1]
PL4 (2): JRZ91_10785 [QVH73727.1]; JRZ91_04415 [QVH72601.1]
PL9 (3): JRZ91_13820 [QVH70365.1]; JRZ91_21920 [QVH71766.1]; JRZ91_09960 [QVH73570.1]
PL22 (1): JRZ91_11555 [QVH69978.1]
PL26 (1): JRZ91_08070 [QVH73237.1]
PL38 (1): JRZ91_01635 [QVH72108.1]
CE2 (1): JRZ91_12900 [QVH70204.1]
CE4 (1): JRZ91_17465 (PuuE) [QVH70976.1]
CE8 (2): JRZ91_16430 [QVH70811.1]; JRZ91_09065 [QVH73414.1]
CE9 (1): JRZ91_06500 (NagA) [QVH72964.1]
CE11 (1): JRZ91_18670 (LpxC) [QVH71189.1]
CE12 (1): JRZ91_16425 [QVH70810.1]
CBM48+GH13 (2): JRZ91_20470 (GlgX) [QVH71523.1]; JRZ91_20475 (GlgB) [QVH71524.1]
CBM50 (2): JRZ91_17640 (NlpD) [QVH74055.1]; JRZ91_10305 (MepM) [QVH73636.1]
CBM50+CBM50 (1): JRZ91_19265 (AmiB) [QVH71304.1]
CBM63 (2): JRZ91_04495 [QVH72614.1]; JRZ91_10925 [QVH73946.1]
CBM108 (1): JRZ91_08945 [QVH73392.1]